Protein sumoylation in Lottia gigantea

Class: Protein modification. Proteins placed by automatic annotation (unreviewed entries).

Other members. Genes: LOTGIDRAFT_129800 (V3Z5G5), LOTGIDRAFT_193532 (V4A4T6), LOTGIDRAFT_178117 (V4ATI1)
